EMBL GEMs Paracoccus denitrificans PD1222: Anaplerotic Reactions
Organism: Paracoccus denitrificans PD1222
6 reactions and 9 genes.
The model file names no subsystems; reactions are grouped by the subsystem or pathway that their identifiers have in BiGG, VMH, KEGG or MetaCyc, so a group may be only a fragment of its pathway.

reaction | equation | compartment | EC | gene rule | PMID
Isocitrate lyase | Isocitrate → Glyoxylate + Succinate | cytosol | 4.1.3.1 | WP_086000156.1 | -
Malate synthase | Acetyl-CoA + Glyoxylate + H2O → Coenzyme A + H+ + L-Malate | cytosol | 2.3.3.9 | aceB [WP_011747683_1] or EO213_RS20630 [WP_011750285_1] | -
Malic enzyme (NADP) | L-Malate + Nicotinamide adenine dinucleotide phosphate → CO2 + Nicotinamide adenine dinucleotide phosphate - reduced + Pyruvate | cytosol | 1.1.1.40 | EO213_RS12185 [WP_011747188_1] or EO213_RS04790 [WP_011748511_1] | -
Inorganic diphosphatase | H2O + Diphosphate → H+ + 2 Phosphate | cytosol | 3.6.1.1 | EO213_RS00020 [WP_011747626_1] or surE [WP_011749006_1] or EO213_RS18580 [WP_011749895_1] | -
Inorganic triphosphatase | H2O + Inorganic triphosphate → H+ + Phosphate + Diphosphate | cytosol | 3.6.1.25 | EO213_RS00020 [WP_011747626_1] or surE [WP_011749006_1] | -
Phosphoenolpyruvate carboxykinase | ATP + Oxaloacetate → ADP + CO2 + Phosphoenolpyruvate | cytosol | 4.1.1.49 | EO213_RS14535 [WP_011749127_1] | -

Genes: WP_086000156.1, aceB, EO213_RS20630, EO213_RS12185, EO213_RS04790, EO213_RS00020, surE, EO213_RS18580, EO213_RS14535